7,8-dihydroneopterin triphosphate biosynthesis in Campylobacter blaseri

Class: Cofactor biosynthesis. Proteins placed by automatic annotation (unreviewed entries).

Sub-pathway: 7,8-dihydroneopterin triphosphate from GTP
Step 1 of 1: GTP cyclohydrolase I (EC 3.5.4.16). Genes: folE (CQ405_03555, A0A2P8R0X3)
  GTP + H2O = 7,8-dihydroneopterin 3'-triphosphate + formate + H(+) [RHEA:17473]
